MapMan bin: RNA processing > pre-mRNA splicing > spliceosome-associated non-snRNP MOS4-associated complex (MAC) > associated components
Species: Capsicum annuum
Database: MapMan bin assignment (PLAZA 5.0)
Identifier: 16.2.5.2
Parent bin: RNA processing > pre-mRNA splicing > spliceosome-associated non-snRNP MOS4-associated complex (MAC)
Child terms with annotated genes: RNA processing > pre-mRNA splicing > spliceosome-associated non-snRNP MOS4-associated complex (MAC) > associated components > component Bud13 (4); RNA processing > pre-mRNA splicing > spliceosome-associated non-snRNP MOS4-associated complex (MAC) > associated components > component SKIP/MAC6 (3); RNA processing > pre-mRNA splicing > spliceosome-associated non-snRNP MOS4-associated complex (MAC) > associated components > component MAC7 (1); RNA processing > pre-mRNA splicing > spliceosome-associated non-snRNP MOS4-associated complex (MAC) > associated components > component ISY1/MAC8 (2); RNA processing > pre-mRNA splicing > spliceosome-associated non-snRNP MOS4-associated complex (MAC) > associated components > component SYF1/MAC9 (1); RNA processing > pre-mRNA splicing > spliceosome-associated non-snRNP MOS4-associated complex (MAC) > associated components > component CRN/MAC10 (2); RNA processing > pre-mRNA splicing > spliceosome-associated non-snRNP MOS4-associated complex (MAC) > associated components > component SYF2 (2); RNA processing > pre-mRNA splicing > spliceosome-associated non-snRNP MOS4-associated complex (MAC) > associated components > component MOS2 (1); RNA processing > pre-mRNA splicing > spliceosome-associated non-snRNP MOS4-associated complex (MAC) > associated components > component Bud31 (2)

RNA processing > pre-mRNA splicing > spliceosome-associated non-snRNP MOS4-associated complex (MAC) > associated components > component Bud13 (4):
CAN.G1186.1, CAN.G1336.5, CAN.G1823.5, CAN.G248.21

RNA processing > pre-mRNA splicing > spliceosome-associated non-snRNP MOS4-associated complex (MAC) > associated components > component SKIP/MAC6 (3):
CAN.G1349.3, CAN.G2308.2, CAN.G61.31

RNA processing > pre-mRNA splicing > spliceosome-associated non-snRNP MOS4-associated complex (MAC) > associated components > component MAC7 (1):
- CAN.G1571.5

RNA processing > pre-mRNA splicing > spliceosome-associated non-snRNP MOS4-associated complex (MAC) > associated components > component ISY1/MAC8 (2):
CAN.G112.7, CAN.G184.48

RNA processing > pre-mRNA splicing > spliceosome-associated non-snRNP MOS4-associated complex (MAC) > associated components > component SYF1/MAC9 (1):
- CAN.G1131.23

RNA processing > pre-mRNA splicing > spliceosome-associated non-snRNP MOS4-associated complex (MAC) > associated components > component CRN/MAC10 (2):
CAN.G1057.10, CAN.G2065.4

RNA processing > pre-mRNA splicing > spliceosome-associated non-snRNP MOS4-associated complex (MAC) > associated components > component SYF2 (2):
CAN.G641.54, CAN.G216.1

RNA processing > pre-mRNA splicing > spliceosome-associated non-snRNP MOS4-associated complex (MAC) > associated components > component MOS2 (1):
- CAN.G195.29

RNA processing > pre-mRNA splicing > spliceosome-associated non-snRNP MOS4-associated complex (MAC) > associated components > component Bud31 (2):
CAN.G644.17 CAN.G824.8
